AGORA2 Gemella morbillorum M424: Pentose phosphate pathway
Organism: Gemella morbillorum M424
16 reactions and 13 genes.
Reactions are grouped by the subsystem they have in other AGORA2 strains.

1. 2-Deoxy-D-ribose-5-phosphate acetaldehyde-lyase (DRPAr), EC 4.1.2.4
   2-deoxy-D-ribose 5-phosphate(2-) <=> Acetaldehyde + Glyceraldehyde 3-phosphate  (cytoplasm)
   Genes: g.2334.peg.39

2. Transaldolase (TALA), EC 2.2.1.2
   Glyceraldehyde 3-phosphate + Sedoheptulose 7-phosphate <=> D-Erythrose 4-phosphate + D-Fructose 6-phosphate  (cytoplasm)
   Genes: 562982.3.744_41.peg

3. Sedoheptulose 1,7-bisphosphate D-glyceraldehyde-3-phosphate-lyase (FBA3), EC 4.1.2.13
   Sedoheptulose 1,7-bisphosphate <=> Dihydroxyacetone phosphate + D-Erythrose 4-phosphate  (cytoplasm)
   Genes: g.2334.peg.307

4. Transketolase (TKT2), EC 2.2.1.1
   D-Erythrose 4-phosphate + D-xylulose 5-phosphate(2-) <=> D-Fructose 6-phosphate + Glyceraldehyde 3-phosphate  (cytoplasm)
   Genes: 562982.3.167_42.peg

5. Transketolase (TKT1), EC 2.2.1.1
   alpha-D-Ribose 5-phosphate + D-xylulose 5-phosphate(2-) <=> Glyceraldehyde 3-phosphate + Sedoheptulose 7-phosphate  (cytoplasm)
   Genes: 562982.3.167_42.peg

6. ATPSedoheptulose 7-phosphate 1-phosphotransferase (PFK_3), EC 2.7.1.11
   ATP + Sedoheptulose 7-phosphate => ADP + proton + Sedoheptulose 1,7-bisphosphate  (cytoplasm)
   Genes: g.2334.peg.203

7. glucose 6-phosphate dehydrogenase (G6PDH2)
   D-Glucose 6-phosphate + Nicotinamide adenine dinucleotide phosphate => 6-phospho-D-glucono-1,5-lactone + proton + Nicotinamide adenine dinucleotide phosphate - reduced  (cytoplasm)
   Genes: 562982.3.peg.1050

8. 6-Phosphogluconolactonase (PGL), EC 3.1.1.31
   6-phospho-D-glucono-1,5-lactone + Water => 6-Phospho-D-gluconate + proton  (cytoplasm)
   Genes: 562982.3.1445_32.peg

9. Phosphogluconate Dehydrogenase (GND), EC 1.1.1.351, 1.1.1.44
   6-Phospho-D-gluconate + Nicotinamide adenine dinucleotide phosphate => Carbon dioxide + Nicotinamide adenine dinucleotide phosphate - reduced + D-ribulose 5-phosphate(2-)  (cytoplasm)
   Genes: 562982.3.1051_18.peg

10. Ribulose 5-Phosphate 3-Epimerase (RPE), EC 5.1.3.1
   D-ribulose 5-phosphate(2-) <=> D-xylulose 5-phosphate(2-)  (cytoplasm)
   Genes: g.2334.peg.1633

11. Ribose-5-Phosphate Isomerase (RPI), EC 5.3.1.6
   alpha-D-Ribose 5-phosphate <=> D-ribulose 5-phosphate(2-)  (cytoplasm)
   Genes: 562982.3.peg.1002

12. Ribokinase (RBK), EC 2.7.1.15
   ATP + D-ribose => ADP + proton + alpha-D-Ribose 5-phosphate  (cytoplasm)

13. Phosphoribosylpyrophosphate Synthetase (PRPPS), EC 2.7.6.1
   ATP + alpha-D-Ribose 5-phosphate <=> AMP + proton + 5-Phospho-alpha-D-ribose 1-diphosphate  (cytoplasm)
   Genes: g.2334.peg.292

14. D-Ribulokinase (RBK_D), EC 2.7.1.47
   ATP + D-ribulose => ADP + proton + D-ribulose 5-phosphate(2-)  (cytoplasm)
   Genes: g.2334.peg.1222

15. L-ribulokinase (L-ribulose) (RBK_L1), EC 2.7.1.16
   ATP + L-Ribulose => ADP + proton + L-Ribulose 5-phosphate  (cytoplasm)

16. Xylitol Dehydrogenase (D-Xyulose-Forming) (XYLTD_Dr), EC 1.1.1.9
   Nicotinamide adenine dinucleotide + xylitol <=> proton + Nicotinamide adenine dinucleotide - reduced + D-xylulose  (cytoplasm)
   Genes: g.2334.peg.64